Solute transport > carrier-mediated transport > IT superfamily
Chenopodium quinoa, MapMan bin assignment (MapMan store resource 546)

Identifier: 24.2.7
Parent bin: Solute transport > carrier-mediated transport
Child terms with annotated genes: Solute transport > carrier-mediated transport > IT superfamily > DASS family (8); Solute transport > carrier-mediated transport > IT superfamily > putative silicon efflux transporter (LSI2) (2); Solute transport > carrier-mediated transport > IT superfamily > proton:sodium cation antiporter (NHD) (2); Solute transport > carrier-mediated transport > IT superfamily > phosphate transporter (PHO) (6)

Solute transport > carrier-mediated transport > IT superfamily > DASS family (8):
- aur62000117-ra
- aur62010163-ra
- aur62010164-ra
- aur62012806-ra
- aur62013163-ra
- aur62013164-ra
- aur62019297-ra
- aur62021848-ra

Solute transport > carrier-mediated transport > IT superfamily > putative silicon efflux transporter (LSI2) (2):
aur62031386-ra, aur62021149-ra

Solute transport > carrier-mediated transport > IT superfamily > proton:sodium cation antiporter (NHD) (2):
aur62010284-ra aur62039105-ra

Solute transport > carrier-mediated transport > IT superfamily > phosphate transporter (PHO) (6):
aur62002167-ra, aur62002949-ra, aur62005830-ra, aur62007755-ra, aur62015542-ra, aur62032825-ra
